Riboflavin metabolism - Paenibacillus polygoni
KEGG pathway ppog00740
Organism: Paenibacillus polygoni (Prokaryotes > Bacteria > Bacilli > Paenibacillus)
Projected from a reference pathway through KEGG orthologs, so not all of it need apply to this organism.
Class: Metabolism > Metabolism of cofactors and vitamins

Riboflavin biosynthesis, plants and bacteria, GTP => riboflavin/FMN/FAD (module M00125, complete in this genome)
(1) GTP => 2,5-Diamino-6-(5-phospho-D-ribosylamino)pyrimidin-4(3H)-one. GTP + 4 H2O <=> Formate + 2,5-Diamino-6-(5-phospho-D-ribosylamino)pyrimidin-4(3H)-one + 2 Orthophosphate (R00425, EC 3.5.4.25). Catalysed by 3,4-dihydroxy 2-butanone 4-phosphate synthase / GTP cyclohydrolase II: QPK24_16485.
(2) 2,5-Diamino-6-(5-phospho-D-ribosylamino)pyrimidin-4(3H)-one => 5-Amino-6-(5'-phosphoribosylamino)uracil. 2,5-Diamino-6-(5-phospho-D-ribosylamino)pyrimidin-4(3H)-one + H2O <=> 5-Amino-6-(5'-phosphoribosylamino)uracil + Ammonia (R03459, EC 3.5.4.26). Catalysed by diaminohydroxyphosphoribosylaminopyrimidine deaminase / 5-amino-6-(5-phosphoribosylamino)uracil reductase: ribD (QPK24_16495).
(3) 5-Amino-6-(5'-phosphoribosylamino)uracil => 5-Amino-6-(5'-phospho-D-ribitylamino)uracil. 5-Amino-6-(5'-phospho-D-ribitylamino)uracil + NADP+ <=> 5-Amino-6-(5'-phosphoribosylamino)uracil + NADPH + H+ (R03458, EC 1.1.1.193). Catalysed by diaminohydroxyphosphoribosylaminopyrimidine deaminase / 5-amino-6-(5-phosphoribosylamino)uracil reductase: ribD.
(4) 5-Amino-6-(5'-phospho-D-ribitylamino)uracil => 5-Amino-6-(1-D-ribitylamino)uracil. 5-Amino-6-(5'-phospho-D-ribitylamino)uracil + H2O <=> 5-Amino-6-(1-D-ribitylamino)uracil + Orthophosphate (R07280, EC 3.1.3.104). Catalysed by 5-amino-6-(5-phospho-D-ribitylamino)uracil phosphatase: QPK24_19990.
(5) New starting compound: D-Ribulose 5-phosphate => L-3,4-Dihydroxybutan-2-one 4-phosphate. D-Ribulose 5-phosphate <=> L-3,4-Dihydroxybutan-2-one 4-phosphate + Formate (R07281, EC 4.1.99.12). Catalysed by 3,4-dihydroxy 2-butanone 4-phosphate synthase / GTP cyclohydrolase II: QPK24_16485.
(6) 5-Amino-6-(1-D-ribitylamino)uracil + L-3,4-Dihydroxybutan-2-one 4-phosphate => 6,7-Dimethyl-8-(D-ribityl)lumazine. 5-Amino-6-(1-D-ribitylamino)uracil + L-3,4-Dihydroxybutan-2-one 4-phosphate <=> 6,7-Dimethyl-8-(D-ribityl)lumazine + 2 H2O + Orthophosphate (R04457, EC 2.5.1.78). Catalysed by 6,7-dimethyl-8-ribityllumazine synthase: ribE (QPK24_16480).
(7) 6,7-Dimethyl-8-(D-ribityl)lumazine => Riboflavin. 2 6,7-Dimethyl-8-(D-ribityl)lumazine <=> Riboflavin + 5-Amino-6-(1-D-ribitylamino)uracil (R00066, EC 2.5.1.9). Catalysed by riboflavin synthase: ribE (QPK24_16490).
(8) Riboflavin => FMN. ATP + Riboflavin <=> ADP + FMN (R00549, EC 2.7.1.26). Catalysed by riboflavin kinase / FMN adenylyltransferase: QPK24_09175.
(9) FMN => FAD. ATP + FMN <=> Diphosphate + FAD (R00161, EC 2.7.7.2). Catalysed by riboflavin kinase / FMN adenylyltransferase: QPK24_09175.

Further reactions
Dimethylallyl phosphate + Reduced FMN => Prenylated FMNH2. Dimethylallyl phosphate + Reduced FMN <=> Prenylated FMNH2 + Orthophosphate (R11225, EC 2.5.1.129). Catalysed by flavin prenyltransferase: QPK24_16270.
FMN => Reduced FMN. Reduced FMN + NADP+ <=> FMN + NADPH + H+ (R05706, EC 1.5.1.38). Catalysed by FMN reductase: ssuE (QPK24_02300); FMN reductase (NADPH): nfsA (QPK24_01885).
Dimethylallyl diphosphate => Dimethylallyl phosphate. Dimethylallyl diphosphate + H2O <=> Dimethylallyl phosphate + Orthophosphate (R12896, EC 3.6.1.-). Catalysed by ADP-ribose diphosphatase: QPK24_16605.
Prenol => Dimethylallyl phosphate. Prenol + ATP <=> Dimethylallyl phosphate + ADP (R12897, EC 2.7.1.-). Catalysed by hydroxyethylthiazole kinase: thiM (QPK24_18600).

Compounds on the reference map, across all species
FAD; GTP; FMN; D-Ribulose 5-phosphate; Dimethylallyl diphosphate; Riboflavin; Ribitol; Reduced riboflavin; 5-Amino-6-(5'-phosphoribosylamino)uracil; 2,5-Diamino-6-(5-phospho-D-ribosylamino)pyrimidin-4(3H)-one; FADH2; Prenol; Lumichrome; Reduced FMN; Dimethylbenzimidazole; 6,7-Dimethyl-8-(D-ribityl)lumazine; 5-Amino-6-(5'-phospho-D-ribitylamino)uracil; 5-Amino-6-(1-D-ribitylamino)uracil; 7-Hydroxy-6-methyl-8-ribityllumazine; L-3,4-Dihydroxybutan-2-one 4-phosphate; 2-Amino-5-formylamino-6-(5-phospho-D-ribosylamino)pyrimidin-4(3H)-one; 2,5-Diamino-6-(5-phospho-D-ribitylamino)pyrimidin-4(3H)-one; Dimethylallyl phosphate; Prenylated FMNH2

Modules complete in this genome
Riboflavin biosynthesis, plants and bacteria, GTP => riboflavin/FMN/FAD (M00125)

Related pathways
Pentose phosphate pathway; Pentose and glucuronate interconversions; Purine metabolism; Porphyrin metabolism; Terpenoid backbone biosynthesis
